AGORA2 Lactobacillus casei ERR2221291: NAD metabolism
Organism: Lactobacillus casei ERR2221291
9 reactions and 7 genes.
Reactions are grouped by the subsystem they have in other AGORA2 strains.

1. NAD Kinase (NADK), EC 2.7.1.23
   ATP + Nicotinamide adenine dinucleotide -> ADP + proton + Nicotinamide adenine dinucleotide phosphate  (cytoplasm)
   Genes: ERR2221291.contigs.RAST.CDS.481

2. NAD kinase (dTTP) (NADK2), EC 2.7.1.23
   dTTP + Nicotinamide adenine dinucleotide -> dTDP + proton + Nicotinamide adenine dinucleotide phosphate  (cytoplasm)
   Genes: ERR2221291.contigs.RAST.CDS.481

3. Purine-Nucleoside Phosphorylase (PNP), EC 2.4.2.-, 2.4.2.1
   hydrogenphosphate + N-Ribosylnicotinamide <-> proton + Nicotinamide + alpha-D-Ribose 1-phosphate  (cytoplasm)
   Genes: ERR2221291.contigs.RAST.CDS.596

4. nicotinamidase (NNAM), EC 3.5.1.19
   Water + Nicotinamide -> Nicotinate + Ammonium  (cytoplasm)
   Genes: ERR2221291.contigs.RAST.CDS.2067

5. NAPRTase (NAPRT), EC 2.4.2.11
   proton + Nicotinate + 5-Phospho-alpha-D-ribose 1-diphosphate -> Nicotinate D-ribonucleotide + Diphosphate  (cytoplasm)
   Genes: ERR2221291.contigs.RAST.CDS.2068 or ERR2221291.contigs.RAST.CDS.2297

6. Nicotinate-Nucleotide Adenylyltransferase (NNATr), EC 2.7.7.1, 2.7.7.18
   ATP + proton + Nicotinate D-ribonucleotide -> Deamino-NAD+ + Diphosphate  (cytoplasm)
   Genes: ERR2221291.contigs.RAST.CDS.2412

7. NAD synthase (nh3) (NADS1), EC 6.3.1.5, 6.3.5.1
   ATP + Deamino-NAD+ + Ammonium -> AMP + proton + Nicotinamide adenine dinucleotide + Diphosphate  (cytoplasm)
   Genes: ERR2221291.contigs.RAST.CDS.2299

8. Nicotinate-nucleotide dimethylbenzimidazole phosphoribosyltransferase (NNDMBRT), EC 2.4.2.21
   5,6-Dimethylbenzimidazole + Nicotinate D-ribonucleotide -> N1-(5-Phospho-alpha-D-ribosyl)-5,6-dimethylbenzimidazole + proton + Nicotinate  (cytoplasm)

9. nucleotide phosphatase (NP1_r), EC 2.4.2.1
   proton + Nicotinate + alpha-D-Ribose 1-phosphate <-> Nicotinate D-ribonucleoside + hydrogenphosphate  (cytoplasm)
   Genes: ERR2221291.contigs.RAST.CDS.596

Genes: ERR2221291.contigs.RAST.CDS.481, ERR2221291.contigs.RAST.CDS.2299, ERR2221291.contigs.RAST.CDS.2068, ERR2221291.contigs.RAST.CDS.2297, ERR2221291.contigs.RAST.CDS.2067, ERR2221291.contigs.RAST.CDS.2412, ERR2221291.contigs.RAST.CDS.596